Isoleucine biosynthesis from threonine

Organism: Oryza rufipogon
Source: Plant Reactome R-ORU-1119460; GO: L-isoleucine biosynthetic process (GO:1901705)

Inferred computationally, by protein orthology, from the curated rice pathway; names of forms and residue numbers follow that pathway's proteins.

Parent pathway: Amino acid biosynthesis

Steps in order:

Reaction 1: threonine ammonia-lyase
L-Thr => 2OBUTA + NH3
Compartment: cytosol
Catalysed by: ORUFI03G33090, threonine deaminase activity (EC 4.3.1.19)
Where:
  L-Thr = L-threonine zwitterion
  2OBUTA = 2-oxobutanoate
Next: step 2

Reaction 2: acetolactate synthase
2OBUTA + PYR => 2-aceto-2-hydroxy-butyrate + CO2
Compartment: cytosol
Catalysed by: acetolactate synthase, acetolactate synthase activity (EC 2.2.1.6)
Where:
  PYR = pyruvate
  2-aceto-2-hydroxy-butyrate = (S)-2-acetyl-2-hydroxybutanoic acid
  acetolactate synthase = any of ORUFI11G09020, ORUFI02G25020, ORUFI02G18810, ORUFI04G11730, ORUFI02G21290, ORUFI07G28260, ORUFI03G34760, ORUFI01G04060, ORUFI03G14280, ORUFI05G21030
Next: step 3

Reaction 3: ketol-acid reductoisomerase
2-aceto-2-hydroxy-butyrate + NADPH + H+ => 2,3-dihydroxy-3-methylvalerate + NADP+
Compartment: cytosol
Catalysed by: ketol-acid reductoisomerase, ketol-acid reductoisomerase activity (EC 1.1.1.86)
Where:
  2,3-dihydroxy-3-methylvalerate = (2R,3R)-2,3-dihydroxy-3-methylpentanoic acid
  ketol-acid reductoisomerase = any of ORUFI05G28520, ORUFI01G27720
Next: step 4

Reaction 4: dihydroxy-acid dehydratase
2,3-dihydroxy-3-methylvalerate => 2-keto-3-methyl-valerate + H2O
Compartment: cytosol
Catalysed by: ORUFI08G26040, dihydroxy-acid dehydratase activity (EC 4.2.1.9)
Where:
  2-keto-3-methyl-valerate = (S)-3-methyl-2-oxovaleric acid
Next: step 5

Reaction 5: branched-chain amino acid aminotransferase
2-keto-3-methyl-valerate + L-Glu => L-Ile + 2OG
Compartment: cytosol
Catalysed by: branched-chain-amino-acid transaminase, branched-chain-amino-acid:2-oxoglutarate transaminase activity (EC 2.6.1.42)
Where:
  L-Glu = L-glutamate(1-)
  L-Ile = L-isoleucine zwitterion
  2OG = 2-oxoglutarate(2-)
  branched-chain-amino-acid transaminase = any of ORUFI05G27290, ORUFI04G23020, ORUFI03G12540

Members (17): ORUFI01G04060, ORUFI01G27720, ORUFI02G18810, ORUFI02G21290, ORUFI02G25020, ORUFI03G12540, ORUFI03G14280, ORUFI03G33090, ORUFI03G34760, ORUFI04G11730, ORUFI04G23020, ORUFI05G21030, ORUFI05G27290, ORUFI05G28520, ORUFI07G28260, ORUFI08G26040, ORUFI11G09020